L-serine biosynthesis in Chryseobacterium oleae

Class: Amino-acid biosynthesis. Proteins placed by automatic annotation (unreviewed entries).

Sub-pathway: L-serine from 3-phospho-D-glycerate
Step 2 of 3: phosphoserine transaminase (EC 2.6.1.52). Genes: serC (SAMN05421594_2543, A0A1I4YNF8)
  O-phospho-L-serine + 2-oxoglutarate = 3-phosphooxypyruvate + L-glutamate [RHEA:14329]
  4-(phosphooxy)-L-threonine + 2-oxoglutarate = (R)-3-hydroxy-2-oxo-4-phosphooxybutanoate + L-glutamate [RHEA:16573]
